Agrobacterium tumefaciens Sta004
================================

Carbohydrate-active enzymes of this genome, by CAZy family (locus or protein name [GenBank protein]).
Taxonomy ID: 358
Lineage: cellular organisms; Bacteria; Pseudomonadati; Pseudomonadota; Alphaproteobacteria; Hyphomicrobiales; Rhizobiaceae; Rhizobium/Agrobacterium group; Agrobacterium; complex; Agrobacterium tumefaciens
Glycoside Hydrolases (GH) in 52 proteins; GlycosylTransferases (GT) in 57 proteins; Polysaccharide Lyases (PL) in 2 proteins; Carbohydrate Esterases (CE) in 3 proteins; Carbohydrate-Binding Modules (CBM) in 7 proteins

GH1
  FY143_15640 [UXS98268.1]
GH2
  FY143_10775 [UXS97230.1]
  FY143_05635 [UXS96283.1]
GH3
  FY143_06460 (NagZ) [UXS96430.1]
GH4
  FY143_14800 [UXS98105.1]
  FY143_14825 [UXS98110.1]
GH8
  FY143_20940 [UXS99250.1]
GH10
  FY143_09635 [UXS97019.1]
GH13
  FY143_27290 [UXT00610.1]
  FY143_01145 [UXS97772.1]
  FY143_09290 [UXS96955.1]
  FY143_26355 [UXT00323.1]
  FY143_18145 (AmyA) [UXS98727.1]
GH15
  FY143_22405 [UXS99528.1]
GH16
  FY143_19705 [UXS99012.1]
  FY143_17400 [UXS98589.1]
GH19
  FY143_02875 [UXS97792.1]
GH20
  FY143_10880 [UXS97250.1]
GH23
  FY143_08435 [UXS96797.1]
  FY143_26090 [UXT00275.1]
  FY143_22040 [UXS99462.1]
  FY143_03280 [UXS95845.1]
  FY143_08460 [UXS96801.1]
  FY143_26110 [UXT00279.1]
GH25
  FY143_13150 [UXS97679.1]
  FY143_08475 [UXS96804.1]
GH26
  FY143_20915 [UXS99245.1]
GH28
  FY143_21800 [UXS99415.1]
  FY143_15275 [UXS98197.1]
GH31
  FY143_21045 [UXS99271.1]
GH32
  FY143_02825 [UXS95762.1]
GH33
  FY143_18440 [UXS98780.1]
GH51
  FY143_21960 [UXS99446.1]
GH102
  FY143_12090 [UXS97482.1]
GH103
  FY143_10235 [UXS97135.1]
  FY143_12480 [UXS97554.1]
  FY143_18730 [UXS98832.1]
  FY143_08480 [UXS96805.1]
GH105
  FY143_21805 [UXS99416.1]
  FY143_15270 [UXS98196.1]
GH140
  FY143_22565 [UXS99554.1]
GH144
  FY143_05370 (fragment) [UXS97813.1]
GH154
  FY143_21940 [UXS99442.1]
GHnc
  FY143_27480 [UXT00537.1]
  FY143_19760 [UXS99021.1]
  FY143_01035 [UXS95429.1]
  FY143_10025 [UXS97094.1]
GT1
  FY143_10850 [UXS97244.1]
  FY143_10860 [UXS97246.1]
GT2
  FY143_17415 [UXS98592.1]
  FY143_22545 [UXS99550.1]
  FY143_09640 [UXS97020.1]
  FY143_08935 [UXS97852.1]
  FY143_24705 [UXT00015.1]
  FY143_17420 [UXS98593.1]
  FY143_20930 (BcsA) [UXS99248.1]
  FY143_17410 [UXS98591.1]
  FY143_20905 [UXS99243.1]
  FY143_00560 [UXS95342.1]
  FY143_09645 [UXS97021.1]
  FY143_17375 [UXS98585.1]
  FY143_17385 [UXS98587.1]
GT2+GT2
  FY143_14330 [UXS98019.1]
GT4
  FY143_08765 [UXS96859.1]
  FY143_09300 [UXS96956.1]
  FY143_19765 [UXS99022.1]
  FY143_04275 [UXS96031.1]
  FY143_19730 [UXS99015.1]
  FY143_22590 [UXS99559.1]
  FY143_22560 [UXS99553.1]
  FY143_19735 [UXS99016.1]
  FY143_21120 [UXS99285.1]
  FY143_10815 [UXS97237.1]
  FY143_22600 [UXS99561.1]
  FY143_22595 [UXS99560.1]
  FY143_15165 [UXS98176.1]
  FY143_01465 [UXS95510.1]
  FY143_19725 [UXS99014.1]
  FY143_10855 [UXS97245.1]
GT4+GT2+GT2
  FY143_14285 [UXS98012.1]
GT5
  FY143_17300 (GlgA) [UXS98571.1]
  FY143_13875 (GlgA) [UXS97945.1]
GT9
  FY143_15145 [UXS98172.1]
GT19
  FY143_04980 (LpxB) [UXS96161.1]
GT21
  FY143_06945 [UXS96516.1]
GT25
  FY143_06910 [UXS96509.1]
  FY143_08190 [UXS96751.1]
GT26
  FY143_09655 [UXS97022.1]
GT28
  FY143_08370 (MurG) [UXS96785.1]
GT30
  FY143_01645 [UXS95545.1]
GT35
  FY143_17285 [UXS98568.1]
GT51
  FY143_02790 [UXS95756.1]
  FY143_12540 [UXS97565.1]
  FY143_11490 (MtgA) [UXS97869.1]
  FY143_04755 [UXS96118.1]
  FY143_19160 (PbpC) [UXS98911.1]
GT84+GH189+GH94
  FY143_11535 [UXS97379.1]
GT119
  FY143_08375 (FtsW) [UXS96786.1]
GT121
  FY143_00575 [UXS95344.1]
  FY143_09620 [UXS97017.1]
GTnc
  FY143_17405 [UXS98590.1]
  FY143_01110 (fragment) [UXS95443.1]
  FY143_01775 [UXS95567.1]
PL15
  FY143_22640 [UXS99568.1]
PL42
  FY143_14275 [UXS98011.1]
CE4
  FY143_09455 (PuuE) [UXS96985.1]
CE9
  FY143_10935 (NagA) [UXS97261.1]
CE11
  FY143_08325 [UXS96777.1]
CBM48+GH13
  FY143_17310 (GlgX) [UXS98573.1]
  FY143_13880 (TreZ) [UXS97946.1]
  FY143_17290 (GlgB) [UXS98569.1]
CBM50
  FY143_12225 (LysM) [UXS97509.1]
  FY143_03480 [UXS95884.1]
  FY143_18770 [UXS98838.1]
CBM50+CBM50
  FY143_06415 [UXS96422.1]